Organism: Corynebacterium vitaeruminis DSM 20294. Proteins placed by automatic annotation (unreviewed entries).

Sub-pathway: L-serine from 3-phospho-D-glycerate
Step 1 of 3: phosphoglycerate dehydrogenase (EC 1.1.1.95); 2-oxoglutarate reductase (EC 1.1.1.399). Genes: B843_06140 (W5Y7X8)
  (2R)-3-phosphoglycerate + NAD(+) = 3-phosphooxypyruvate + NADH + H(+) [RHEA:12641]
  (R)-2-hydroxyglutarate + NAD(+) = 2-oxoglutarate + NADH + H(+) [RHEA:49612]
Step 2 of 3: phosphoserine transaminase (EC 2.6.1.52). Genes: B843_04170 (W5Y6S9)
  O-phospho-L-serine + 2-oxoglutarate = 3-phosphooxypyruvate + L-glutamate [RHEA:14329]
  4-(phosphooxy)-L-threonine + 2-oxoglutarate = (R)-3-hydroxy-2-oxo-4-phosphooxybutanoate + L-glutamate [RHEA:16573]
Step 3 of 3: phosphoserine phosphatase (EC 3.1.3.3). Genes: B843_10590 (W5YAD9)
  O-phospho-L-serine + H2O = L-serine + phosphate [RHEA:21208]
  O-phospho-D-serine + H2O = D-serine + phosphate [RHEA:24873]

Pathway: L-serine biosynthesis (amino-acid biosynthesis) in Corynebacterium vitaeruminis DSM 20294.
